A KEGG organism pathway
Organism: Capilliphycus salinus (Prokaryotes > Bacteria > Cyanobacteriota > Capilliphycus)
Projected from a reference pathway through KEGG orthologs, so not all of it need apply to this organism.
Only part of this genome's gene assignments is listed here.

[Reaction sequence 1 (genes listed for only part of it)]
1. D-Glyceraldehyde 3-phosphate + Pyruvate <=> 1-Deoxy-D-xylulose 5-phosphate. Pyruvate + D-Glyceraldehyde 3-phosphate <=> 1-Deoxy-D-xylulose 5-phosphate + CO2 (R05636, EC 2.2.1.7). Catalysed by 1-deoxy-D-xylulose-5-phosphate synthase: dxs (ACL6C3_22175).
2. 1-Deoxy-D-xylulose 5-phosphate => 2-C-Methyl-D-erythritol 4-phosphate. Reaction R05688.
3. 2-C-Methyl-D-erythritol 4-phosphate => 4-(Cytidine 5'-diphospho)-2-C-methyl-D-erythritol. Reaction R05633.
4. 4-(Cytidine 5'-diphospho)-2-C-methyl-D-erythritol => 2-Phospho-4-(cytidine 5'-diphospho)-2-C-methyl-D-erythritol. 4-(Cytidine 5'-diphospho)-2-C-methyl-D-erythritol + ATP <=> 2-Phospho-4-(cytidine 5'-diphospho)-2-C-methyl-D-erythritol + ADP (R05634, EC 2.7.1.148). Catalysed by 4-diphosphocytidyl-2-C-methyl-D-erythritol kinase: ispE (ACL6C3_24625).
5. 2-Phospho-4-(cytidine 5'-diphospho)-2-C-methyl-D-erythritol => 2-C-Methyl-D-erythritol 2,4-cyclodiphosphate. 2-Phospho-4-(cytidine 5'-diphospho)-2-C-methyl-D-erythritol <=> 2-C-Methyl-D-erythritol 2,4-cyclodiphosphate + CMP (R05637, EC 4.6.1.12). Catalysed by 2-C-methyl-D-erythritol 2,4-cyclodiphosphate synthase: ispF (ACL6C3_07325).
6. 2-C-Methyl-D-erythritol 2,4-cyclodiphosphate => 1-Hydroxy-2-methyl-2-butenyl 4-diphosphate. 2-C-Methyl-D-erythritol 2,4-cyclodiphosphate + 2 Reduced ferredoxin <=> 1-Hydroxy-2-methyl-2-butenyl 4-diphosphate + H2O + 2 Oxidized ferredoxin (R08689, EC 1.17.7.1). Catalysed by (E)-4-hydroxy-3-methylbut-2-enyl-diphosphate synthase: ispG (ACL6C3_03850). Alternatively: 1-Hydroxy-2-methyl-2-butenyl 4-diphosphate + H2O + Oxidized flavodoxin <=> 2-C-Methyl-D-erythritol 2,4-cyclodiphosphate + Reduced flavodoxin (R10859, EC 1.17.7.3). Catalysed by (E)-4-hydroxy-3-methylbut-2-enyl-diphosphate synthase: ispG.
7. 1-Hydroxy-2-methyl-2-butenyl 4-diphosphate => Isopentenyl diphosphate. Reaction R05884.
8. Isopentenyl diphosphate <=> Dimethylallyl diphosphate (R01123, EC 5.3.3.2). Catalysed by isopentenyl-diphosphate Delta-isomerase: fni (ACL6C3_21805).

[Reaction sequence 2]
1. Dimethylallyl diphosphate + Isopentenyl diphosphate => Geranyl diphosphate. Dimethylallyl diphosphate + Isopentenyl diphosphate <=> Diphosphate + Geranyl diphosphate (R01658, EC 2.5.1.1). Catalysed by geranylgeranyl diphosphate synthase, type II: crtE (ACL6C3_26845).
2. Geranyl diphosphate + Isopentenyl diphosphate => trans,trans-Farnesyl diphosphate. Geranyl diphosphate + Isopentenyl diphosphate <=> Diphosphate + trans,trans-Farnesyl diphosphate (R02003, EC 2.5.1.10). Catalysed by geranylgeranyl diphosphate synthase, type II: crtE.
3. trans,trans-Farnesyl diphosphate + Isopentenyl diphosphate => Geranylgeranyl diphosphate. trans,trans-Farnesyl diphosphate + Isopentenyl diphosphate <=> Diphosphate + Geranylgeranyl diphosphate (R02061, EC 2.5.1.29). Catalysed by geranylgeranyl diphosphate synthase, type II: crtE.

[Further reactions]
* Geranyl diphosphate => all-trans-Nonaprenyl diphosphate. Geranyl diphosphate + 7 Isopentenyl diphosphate <=> all-trans-Nonaprenyl diphosphate + 7 Diphosphate (R09250, EC 2.5.1.84). Catalysed by all-trans-nonaprenyl-diphosphate synthase: sds (ACL6C3_16345).
* Geranylgeranyl diphosphate => Phytyl diphosphate. Geranylgeranyl diphosphate + 3 H+ + 3 NADPH <=> Phytyl diphosphate + 3 NADP+ (R02063, EC 1.3.1.83). Catalysed by geranylgeranyl diphosphate/geranylgeranyl-bacteriochlorophyllide a reductase: chlP (ACL6C3_24340).
* Geranylgeranyl diphosphate => all-trans-Nonaprenyl diphosphate. Geranylgeranyl diphosphate + 5 Isopentenyl diphosphate <=> all-trans-Nonaprenyl diphosphate + 5 Diphosphate (R09251, EC 2.5.1.85). Catalysed by all-trans-nonaprenyl-diphosphate synthase: sds.

The pathway described above: Terpenoid backbone biosynthesis - Capilliphycus salinus
KEGG pathway csau00900
Class: Metabolism > Metabolism of terpenoids and polyketides

[Modules complete in this genome]
* C10-C20 isoprenoid biosynthesis, bacteria (M00364)
* C5 isoprenoid biosynthesis, non-mevalonate pathway (M00096)
